Path2Models BMID000000141783: One carbon pool by folate
Organism: Vibrio sp. (strain Ex25)
27 reactions and 29 genes.
The model assigns no subsystems; reactions are grouped by the KEGG pathway of their KEGG reaction, so a group may be only a fragment of its pathway. Arrows are two-way because the pipeline did not curate directions.

1. 5,10-Methylenetetrahydrofolate:dUMP C-methyltransferase (MNXR5095_i), EC 2.1.1.45
   (6R)-5,10-methylenetetrahydrofolate + dUMP <=> dTMP + dihydrofolate(2-)  (intracellular)
   Genes: VEA_RS14510 [VEA_004427] or MetaCyc_GJJG_2958_MONOMER
   KEGG R02101

2. 5,6,7,8-tetrahydrofolate:NAD+ oxidoreductase (MNXR14705_i), EC 1.5.1.3
   H(+) + NADH(2-) + dihydrofolate(2-) <=> (6S)-5,6,7,8-tetrahydrofolate + NAD(+)  (intracellular)
   Genes: folA [VEA_001668]
   KEGG R00936

3. dihydrofolate:NAD+ oxidoreductase (MNXR14999_i), EC 1.5.1.3
   H(+) + NADH(2-) + folate <=> dihydrofolate(2-) + NAD(+)  (intracellular)
   Genes: folA [VEA_001668]
   KEGG R02235

4. 5,6,7,8-tetrahydrofolate:NADP+ oxidoreductase (MNXR1561_i), EC 1.5.1.3
   H(+) + dihydrofolate(2-) + NADPH <=> NADP(+) + (6S)-5,6,7,8-tetrahydrofolate  (intracellular)
   Genes: folA [VEA_001668] or MetaCyc_GJJG_60_MONOMER
   KEGG R00939

5. dihydrofolate:NADP+ oxidoreductase (MNXR2269_i), EC 1.5.1.3
   H(+) + NADPH + folate <=> dihydrofolate(2-) + NADP(+)  (intracellular)
   Genes: folA [VEA_001668]
   KEGG R02236

6. 5-methyltetrahydrofolate:NADP+ oxidoreductase (MNXR3645_i), EC 1.5.1.20, 1.7.99.5
   H(+) + (6R)-5,10-methylenetetrahydrofolate + NADPH <=> 5-methyltetrahydrofolate(2-) + NADP(+)  (intracellular)
   Genes: metF [VEA_002308]
   KEGG R01224

7. 5-Methyltetrahydrofolate:L-homocysteine S-methyltransferase (MNXR3495_i), EC 2.1.1.13, 2.1.1.14
   L-methionine zwitterion + (6S)-5,6,7,8-tetrahydrofolate <=> homocysteine zwitterion + 5-methyltetrahydrofolate(2-)  (intracellular)
   Genes: metH [VEA_002355] or VEA_RS07575 [VEA_003054] or metE [VEA_003071] or MetaCyc_GJJG_813_MONOMER
   KEGG R00946

8. 5-methyltetrahydrofolate:NAD+ oxidoreductase (MNXR3644_i), EC 1.5.1.20
   H(+) + NADH(2-) + (6R)-5,10-methylenetetrahydrofolate <=> 5-methyltetrahydrofolate(2-) + NAD(+)  (intracellular)
   Genes: metF [VEA_002308] or MetaCyc_GJJG_756_MONOMER
   KEGG R07168

9. 5-methyltetrahydrofolate:ferredoxin oxidoreductase (MNXR8683_i), EC 1.5.7.1
   2 H(+) + 2 reduced ferredoxin + (6R)-5,10-methylenetetrahydrofolate <=> 2 oxidized ferredoxin + 5-methyltetrahydrofolate(2-)  (intracellular)
   Genes: metF [VEA_002308]
   KEGG R01217

10. Trimethylsulfonium:tetrahydrofolate N-methyltransferase (MNXR15078_i), EC 2.1.1.19
   H(+) + 5-methyltetrahydrofolate(2-) + dimethyl sulfide <=> trimethylsulfonium + (6S)-5,6,7,8-tetrahydrofolate  (intracellular)
   KEGG R02573

11. 10-Formyltetrahydrofolate:5'-phosphoribosylglycinamide formyltransferase (MNXR2551_i), EC 2.1.2.2
   H(+) + N(2)-formyl-N(1)-(5-phospho-D-ribosyl)glycinamide(2-) + (6S)-5,6,7,8-tetrahydrofolate <=> 10-formyltetrahydrofolate(2-) + N(1)-(5-phospho-D-ribosyl)glycinamide(1-)  (intracellular)
   Genes: purN [VEA_002780] or purT [VEA_003700] or VEA_RS16075 [VEA_000208] or purH [VEA_002185] or MetaCyc_GJJG_1271_MONOMER
   KEGG R04325

12. 10-Formyltetrahydrofolate:5'-phosphoribosyl-5-amino-4-imidazolecarboxamide formyltransferase (MNXR588_i), EC 2.1.2.3
   10-formyltetrahydrofolate(2-) + 5-amino-1-(5-phospho-D-ribosyl)imidazole-4-carboxamide(2-) <=> 5-formamido-1-(5-phospho-D-ribosyl)imidazole-4-carboxamide(2-) + (6S)-5,6,7,8-tetrahydrofolate  (intracellular)
   Genes: purH [VEA_002185] or VEA_RS16075 [VEA_000208] or purN [VEA_002780] or purT [VEA_003700] or MetaCyc_GJJG_611_MONOMER
   KEGG R04560

13. 5,10-Methylenetetrahydrofolate:glycine hydroxymethyltransferase (MNXR2619_i), EC 2.1.2.1
   (6R)-5,10-methylenetetrahydrofolate + H2O + glycine <=> L-serine + (6S)-5,6,7,8-tetrahydrofolate  (intracellular)
   Genes: VEA_RS16195 [VEA_000232] or glyA [VEA_004230] or gcvT [VEA_000230] or MetaCyc_GJJG_3299_MONOMER or MetaCyc_GJJG_2754_MONOMER
   KEGG R00945

14. S-aminomethyldihydrolipoylprotein:(6S)-tetrahydrofolate aminomethyltransferase (ammonia-forming) (MNXR55550_i), EC 2.1.2.10
   NH4(+) + dihydrolipoylprotein + (6R)-5,10-methylenetetrahydrofolate <=> (6S)-5,6,7,8-tetrahydrofolate + S(8)-aminomethyldihydrolipoylprotein  (intracellular)
   Genes: gcvT [VEA_000230] or VEA_RS16195 [VEA_000232] or glyA [VEA_004230]
   KEGG R04125

15. 10-Formyltetrahydrofolate amidohydrolase (MNXR2317_i), EC 3.5.1.10
   H2O + 10-formyltetrahydrofolate(2-) <=> H(+) + formate + (6S)-5,6,7,8-tetrahydrofolate  (intracellular)
   Genes: purU [VEA_004096] or MetaCyc_GJJG_2599_MONOMER
   KEGG R00944

16. Formate:tetrahydrofolate ligase (ADP-forming) (MNXR2319_i), EC 3.5.4.9, 6.3.4.3
   ATP + formate + (6S)-5,6,7,8-tetrahydrofolate <=> 10-formyltetrahydrofolate(2-) + ADP + phosphate  (intracellular)
   Genes: VEA_RS16075 [VEA_000208] or purH [VEA_002185] or purN [VEA_002780] or purT [VEA_003700] or MetaCyc_GJJG_3275_MONOMER
   KEGG R00943

17. 5,10-Methenyltetrahydrofolate 5-hydrolase (decyclizing) (MNXR3641_i), EC 3.5.4.9, 6.3.4.3
   H2O + (6R)-5,10-methenyltetrahydrofolate <=> H(+) + 10-formyltetrahydrofolate(2-)  (intracellular)
   Genes: folD [VEA_004081] or MetaCyc_GJJG_2584_MONOMER
   KEGG R01655

18. 10-Formyltetrahydrofolate:L-methionyl-tRNA N-formyltransferase (MNXR55425_i), EC 2.1.2.9
   (6S)-5,6,7,8-tetrahydrofolate + N-formylmethionyl-tRNA(fMet) <=> 10-formyltetrahydrofolate(2-) + Met-tRNA(Met)  (intracellular)
   Genes: fmt [VEA_002056]
   KEGG R03940

19. R04326 (MNXR15637_i), EC 2.1.2.2
   H2O + N(1)-(5-phospho-D-ribosyl)glycinamide(1-) + (6R)-5,10-methenyltetrahydrofolate <=> 2 H(+) + N(2)-formyl-N(1)-(5-phospho-D-ribosyl)glycinamide(2-) + (6S)-5,6,7,8-tetrahydrofolate  (intracellular)
   Genes: purN [VEA_002780] or purT [VEA_003700]
   KEGG R04326

20. 5,6,7,8-tetrahydrofolate:NAD+ oxidoreductase (MNXR14706_i), EC 1.5.1.3
   2 H(+) + 2 NADH(2-) + folate <=> (6S)-5,6,7,8-tetrahydrofolate + 2 NAD(+)  (intracellular)
   Genes: folA [VEA_001668]
   KEGG R00937

21. 5,10-methylenetetrahydrofolate:NAD+ oxidoreductase (MNXR3643_i), EC 1.5.1.15, 1.5.1.5
   (6R)-5,10-methylenetetrahydrofolate + NAD(+) <=> NADH(2-) + (6R)-5,10-methenyltetrahydrofolate  (intracellular)
   Genes: folD [VEA_004081] or MetaCyc_GJJG_2584_MONOMER
   KEGG R01218

22. 5,10-methylenetetrahydrofolate:NADP+ oxidoreductase (MNXR3642_i), EC 1.5.1.5
   (6R)-5,10-methylenetetrahydrofolate + NADP(+) <=> (6R)-5,10-methenyltetrahydrofolate + NADPH  (intracellular)
   Genes: folD [VEA_004081] or MetaCyc_GJJG_2584_MONOMER
   KEGG R01220

23. 5-Formyltetrahydrofolate cyclo-ligase (ADP-forming) (MNXR55443_i), EC 6.3.3.2
   H(+) + ATP + 5-Formyltetrahydrofolate <=> H(+) + (6R)-5,10-methenyltetrahydrofolate + ADP + phosphate  (intracellular)
   Genes: VEA_RS04645 [VEA_002481]
   KEGG R02301

24. S-Aminomethyldihydrolipoylprotein:(6S)-tetrahydrofolate aminomethyltransferase (ammonia-forming) (MNXR55428_i), EC 2.1.2.10
   H2O + (6R)-5,10-methenyltetrahydrofolate <=> H(+) + 5-Formyltetrahydrofolate  (intracellular)
   Genes: gcvT [VEA_000230]
   KEGG R02300

25. 5,6,7,8-tetrahydrofolate:NADP+ oxidoreductase (MNXR14707_i), EC 1.5.1.3
   2 H(+) + 2 NADPH + folate <=> 2 NADP(+) + (6S)-5,6,7,8-tetrahydrofolate  (intracellular)
   Genes: folA [VEA_001668]
   KEGG R00940

26. 5-Formiminotetrahydrofolate:L-glutamate N-formiminotransferase (MNXR32839_i), EC 2.1.2.5, 4.3.1.4
   L-glutamate + 5-formimidoyltetrahydrofolate(2-) <=> N-formimidoyl-L-glutamate(1-) + (6S)-5,6,7,8-tetrahydrofolate  (intracellular)
   Genes: hutG [VEA_003721]
   KEGG R02287

27. 5,10-Methylenetetrahydrofolate:D-alanine 2-hydroxymethyltransferase (MNXR14750_i), EC 2.1.2.7
   D-alanine zwitterion + (6R)-5,10-methylenetetrahydrofolate + H2O <=> 2-methylserine zwitterion + (6S)-5,6,7,8-tetrahydrofolate  (intracellular)
   Genes: gcvT [VEA_000230] or VEA_RS16195 [VEA_000232] or glyA [VEA_004230]
   KEGG R01225